Organism: Phaeodactylibacter xiamenensis. Proteins placed by automatic annotation (unreviewed entries).

Sub-pathway: L-valine from pyruvate
Step 1 of 4: acetolactate synthase (EC 2.2.1.6). Genes: IX84_25355 (A0A098S2C4), IX84_25350 (A0A098S422)
  2 pyruvate + H(+) = (2S)-2-acetolactate + CO2 [RHEA:25249]
Step 3 of 4: dihydroxy-acid dehydratase (EC 4.2.1.9). Genes: ilvD (IX84_25345, A0A098S1J1)
  (2R)-2,3-dihydroxy-3-methylbutanoate = 3-methyl-2-oxobutanoate + H2O [RHEA:24809]
  (2R,3R)-2,3-dihydroxy-3-methylpentanoate = (S)-3-methyl-2-oxopentanoate + H2O [RHEA:27694]
Step 4 of 4: branched-chain-amino-acid transaminase (EC 2.6.1.42). Genes: IX84_27380 (A0A098S254)
  L-isoleucine + 2-oxoglutarate = (S)-3-methyl-2-oxopentanoate + L-glutamate [RHEA:24801]
  L-valine + 2-oxoglutarate = 3-methyl-2-oxobutanoate + L-glutamate [RHEA:24813]
  L-leucine + 2-oxoglutarate = 4-methyl-2-oxopentanoate + L-glutamate [RHEA:18321]

Not placed at a step:
Other members. Genes: IX84_23500 (A0A098S1Z0)

Pathway: L-valine biosynthesis (amino-acid biosynthesis) in Phaeodactylibacter xiamenensis.
